Protein lipoylation via exogenous pathway in Enterococcus hirae ATCC 9790

Class: Protein modification. Proteins placed by automatic annotation (unreviewed entries).

Sub-pathway: protein N(6)-(lipoyl)lysine from lipoate
Step 1 of 2: lipoate--protein ligase (EC 6.3.1.20). Genes: EHR_00945 (I6S9L4), EHR_13415 (I6TDI7)
  L-lysyl-[lipoyl-carrier protein] + (R)-lipoate + ATP = N(6)-[(R)-lipoyl]-L-lysyl-[lipoyl-carrier protein] + AMP + diphosphate + H(+) [RHEA:49288]
